Organism: Homo sapiens

Components:
1. GDF9 (Growth/differentiation factor 9, UniProt O60383)
2. ZNF691 (Zinc finger protein 691, UniProt Q5VV52)
3. NEU1 (Sialidase-1, UniProt Q99519)

hu.MAP: huMAP3_10046.1
Evidence: machine learning method evidence used in automatic assertion (ECO:0008004)

Complex: Predicted complex GDF9-NEU1-ZNF691
Complex Portal accession: CPX-14970